L-ascorbate biosynthesis in Streptomyces caelestis

Class: Cofactor biosynthesis. Proteins placed by automatic annotation (unreviewed entries).

Other members. Genes: ADK41_06650 (A0A0M8QMG5), HDA41_006002 (A0A7W9H9Z1)
